Pathway: Porphyrin metabolism - Pseudoblastomonas marina
KEGG pathway bmaa00860
Organism: Pseudoblastomonas marina (Prokaryotes > Bacteria > Alphaproteobacteria > Pseudoblastomonas)
Derived from the reference map by orthology, which does not show that the pathway is active here.
Class: Metabolism > Metabolism of cofactors and vitamins

[Heme biosynthesis, plants and bacteria, glutamate => heme (module M00121, partly present)]
1. L-Glutamate => L-Glutamyl-tRNA(Glu). tRNA(Glu) + L-Glutamate + ATP <=> L-Glutamyl-tRNA(Glu) + Diphosphate + AMP (R05578, EC 6.1.1.17). Catalysed by glutamyl-tRNA synthetase: gltX (T8S45_04235), gltX (T8S45_13335).
2. L-Glutamyl-tRNA(Glu) => (S)-4-Amino-5-oxopentanoate. Reaction R04109. No gene is listed for this step.
3. (S)-4-Amino-5-oxopentanoate => 5-Aminolevulinate. Reaction R02272. No gene is listed for this step.
4. 5-Aminolevulinate => Porphobilinogen. 2 5-Aminolevulinate <=> Porphobilinogen + 2 H2O (R00036, EC 4.2.1.24). Catalysed by porphobilinogen synthase: hemB (T8S45_11685).
5. Porphobilinogen => Hydroxymethylbilane. 4 Porphobilinogen + H2O <=> Hydroxymethylbilane + 4 Ammonia (R00084, EC 2.5.1.61). Catalysed by hydroxymethylbilane synthase: hemC (T8S45_00220).
6. Hydroxymethylbilane => Uroporphyrinogen III. Hydroxymethylbilane <=> Uroporphyrinogen III + H2O (R03165, EC 4.2.1.75). Catalysed by uroporphyrinogen-III synthase: T8S45_00215.
7. Uroporphyrinogen III => Coproporphyrinogen III. Uroporphyrinogen III <=> Coproporphyrinogen III + 4 CO2 (R03197, EC 4.1.1.37). Catalysed by uroporphyrinogen decarboxylase: hemE (T8S45_11805).
8. Coproporphyrinogen III => Protoporphyrinogen IX. Coproporphyrinogen III + Oxygen <=> Protoporphyrinogen IX + 2 CO2 + 2 H2O (R03220, EC 1.3.3.3). Catalysed by coproporphyrinogen III oxidase: hemF (T8S45_14080). Alternatively: Coproporphyrinogen III + 2 S-Adenosyl-L-methionine <=> Protoporphyrinogen IX + 2 CO2 + 2 L-Methionine + 2 5'-Deoxyadenosine (R06895, EC 1.3.98.3). Catalysed by oxygen-independent coproporphyrinogen III oxidase: T8S45_05485.
9. Protoporphyrinogen IX => Protoporphyrin. Protoporphyrinogen IX + 3 Acceptor <=> Protoporphyrin + 3 Reduced acceptor (R12605, EC 1.3.99.-). Catalysed by protoporphyrinogen IX oxidase: T8S45_11800.
10. Protoporphyrin => Heme. Protoporphyrin + Fe2+ <=> Heme + 2 H+ (R00310, EC 4.98.1.1). Catalysed by protoporphyrin/coproporphyrin ferrochelatase: hemH (T8S45_01025).

[Further reactions]
  Hydrogenobyrinate a,c diamide => Cob(II)yrinate a,c diamide. Hydrogenobyrinate a,c diamide + Cobalt ion + ATP + H2O <=> Cob(II)yrinate a,c diamide + Orthophosphate + ADP + H+ (R05227, EC 6.6.1.2). Catalysed by cobaltochelatase CobS: cobS (T8S45_02005); cobaltochelatase CobT: cobT (T8S45_06440).
  Cob(II)yrinate a,c diamide => Adenosyl cobyrinate a,c diamide. 2 ATP + 2 Cob(II)yrinate a,c diamide + [Reduced NADPH---hemoprotein reductase] <=> 2 Triphosphate + 2 Adenosyl cobyrinate a,c diamide + [Oxidized NADPH---hemoprotein reductase] (R12184, EC 2.5.1.17). Catalysed by cob(I)alamin adenosyltransferase: T8S45_13100.
  Coproporphyrin III => Fe-coproporphyrin III. Fe-coproporphyrin III + 2 H+ <=> Coproporphyrin III + Fe2+ (R11329, EC 4.99.1.9). Catalysed by protoporphyrin/coproporphyrin ferrochelatase: hemH.
  Glycine => 5-Aminolevulinate. Succinyl-CoA + Glycine <=> 5-Aminolevulinate + CoA + CO2 (R00830, EC 2.3.1.37). Catalysed by 5-aminolevulinate synthase: hemA (T8S45_05025).
  Cob(I)yrinate a,c diamide => Adenosyl cobyrinate a,c diamide. Cob(I)yrinate a,c diamide + ATP <=> Adenosyl cobyrinate a,c diamide + Triphosphate (R05220, EC 2.5.1.17). Catalysed by cob(I)alamin adenosyltransferase: T8S45_13100.
  Uroporphyrinogen I => Coproporphyrinogen I. Uroporphyrinogen I <=> Coproporphyrinogen I + 4 CO2 (R04972, EC 4.1.1.37). Catalysed by uroporphyrinogen decarboxylase: hemE.
  Fe2+ => Fe3+. Oxygen + 4 Fe2+ + 4 H+ <=> 4 Fe3+ + 2 H2O (R00078, EC 1.16.3.1). Catalysed by bacterioferritin: bfr (T8S45_00580).
  Heme => Heme O. Heme + H2O + trans,trans-Farnesyl diphosphate <=> Heme O + Diphosphate (R07411, EC 2.5.1.141). Catalysed by heme o synthase: T8S45_00465.
  Heme O => Heme A. Heme O + H2O + 2 Acceptor <=> Heme A + 2 Reduced acceptor (R07412, EC 1.17.99.9). Catalysed by heme a synthase: T8S45_11955.
  Cob(I)alamin => Cobamide coenzyme. ATP + Cob(I)alamin <=> Triphosphate + Cobamide coenzyme (R01492, EC 2.5.1.17). Catalysed by cob(I)alamin adenosyltransferase: T8S45_13100.
  Cobinamide => Adenosyl cobinamide. ATP + Cobinamide <=> Triphosphate + Adenosyl cobinamide (R07268, EC 2.5.1.17). Catalysed by cob(I)alamin adenosyltransferase: T8S45_13100.
